Glycogen biosynthesis in Pseudooceanicola spongiae

Class: Glycan biosynthesis. Proteins placed by automatic annotation (unreviewed entries).

Member: glucose-1-phosphate adenylyltransferase (EC 2.7.7.27). Genes: glgC (F3W81_14690, A0A7L9WQ35)
  alpha-D-glucose 1-phosphate + ATP + H(+) = ADP-alpha-D-glucose + diphosphate [RHEA:12120]
Member: starch synthase (EC 2.4.1.21). Genes: glgA (F3W81_14685, A0A7L9WPT7)
  [(1->4)-alpha-D-glucosyl](n) + ADP-alpha-D-glucose = [(1->4)-alpha-D-glucosyl](n+1) + ADP + H(+) [RHEA:18189]
Other members. Genes: glgB (F3W81_14695, A0A7L9WNI1)
